A KEGG organism pathway
Organism: Planctomyces sp. SH-PL62 (Prokaryotes > Bacteria > Planctomycetota > Planctomyces)
Derived from the reference map by orthology, which does not show that the pathway is active here.

Reaction sequence 1
Step 1: L-Glutamyl-tRNA(Glu) => (S)-4-Amino-5-oxopentanoate. L-Glutamyl-tRNA(Glu) + NADPH + H+ <=> (S)-4-Amino-5-oxopentanoate + tRNA(Glu) + NADP+ (R04109, EC 1.2.1.70). Catalysed by glutamyl-tRNA reductase: hemA (VT85_00370).
Step 2: (S)-4-Amino-5-oxopentanoate => 5-Aminolevulinate. 5-Aminolevulinate <=> (S)-4-Amino-5-oxopentanoate (R02272, EC 5.4.3.8). Catalysed by glutamate-1-semialdehyde 2,1-aminomutase: hemL1 (VT85_16575), hemL (VT85_24280).
Step 3: 5-Aminolevulinate => Porphobilinogen. 2 5-Aminolevulinate <=> Porphobilinogen + 2 H2O (R00036, EC 4.2.1.24). Catalysed by porphobilinogen synthase: hemB (VT85_24275).
Step 4: Porphobilinogen => Hydroxymethylbilane. 4 Porphobilinogen + H2O <=> Hydroxymethylbilane + 4 Ammonia (R00084, EC 2.5.1.61). Catalysed by hydroxymethylbilane synthase: hemC (VT85_10845).
Step 5: Hydroxymethylbilane => Uroporphyrinogen III. Hydroxymethylbilane <=> Uroporphyrinogen III + H2O (R03165, EC 4.2.1.75). Catalysed by uroporphyrinogen-III synthase: VT85_04485; uroporphyrinogen III methyltransferase / synthase: nasF (VT85_13510).
Step 6: Uroporphyrinogen III => Coproporphyrinogen III. Uroporphyrinogen III <=> Coproporphyrinogen III + 4 CO2 (R03197, EC 4.1.1.37). Catalysed by uroporphyrinogen decarboxylase: hemE (VT85_19470).
Step 7: Coproporphyrinogen III => Coproporphyrin III. Coproporphyrinogen III + 3 Oxygen <=> Coproporphyrin III + 3 Hydrogen peroxide (R04178, EC 1.3.3.15). Catalysed by protoporphyrinogen/coproporphyrinogen III oxidase: hemY_1 (VT85_02290), hemY_2 (VT85_19465).
Step 8: Coproporphyrin III => Fe-coproporphyrin III. Fe-coproporphyrin III + 2 H+ <=> Coproporphyrin III + Fe2+ (R11329, EC 4.99.1.9). Catalysed by protoporphyrin/coproporphyrin ferrochelatase: hemH (VT85_03340).
Step 9: Fe-coproporphyrin III => Heme. Fe-coproporphyrin III + 2 Hydrogen peroxide <=> Heme + 2 CO2 + 4 H2O (R11522, EC 1.3.98.5). Catalysed by hydrogen peroxide-dependent heme synthase: VT85_16120.

Reaction sequence 2 (genes listed for only part of it)
Step 1: L-Glutamate => L-Glutamyl-tRNA(Glu). tRNA(Glu) + L-Glutamate + ATP <=> L-Glutamyl-tRNA(Glu) + Diphosphate + AMP (R05578, EC 6.1.1.17). Catalysed by glutamyl-tRNA synthetase: gltX2 (VT85_05580).
Step 2: L-Glutamyl-tRNA(Glu) => (S)-4-Amino-5-oxopentanoate. Reaction R04109 (hemA), as in step 1 of reaction sequence 1.
Step 3: (S)-4-Amino-5-oxopentanoate => 5-Aminolevulinate. Reaction R02272 (hemL1, hemL), as in step 2 of reaction sequence 1.
Step 4: 5-Aminolevulinate => Porphobilinogen. Reaction R00036 (hemB), as in step 3 of reaction sequence 1.
Step 5: Porphobilinogen => Hydroxymethylbilane. Reaction R00084 (hemC), as in step 4 of reaction sequence 1.
Step 6: Hydroxymethylbilane => Uroporphyrinogen III. Reaction R03165 (VT85_04485, nasF), as in step 5 of reaction sequence 1.
Step 7: Uroporphyrinogen III => Coproporphyrinogen III. Reaction R03197 (hemE), as in step 6 of reaction sequence 1.
Step 8: Coproporphyrinogen III => Protoporphyrinogen IX. Reaction R03220 or R06895. No gene is listed for this step.
Step 9: Protoporphyrinogen IX => Protoporphyrin. Protoporphyrinogen IX + 3 Oxygen <=> Protoporphyrin + 3 Hydrogen peroxide (R03222, EC 1.3.3.4). Catalysed by protoporphyrinogen/coproporphyrinogen III oxidase: hemY_1, hemY_2.
Step 10: Protoporphyrin => Heme. Protoporphyrin + Fe2+ <=> Heme + 2 H+ (R00310, EC 4.98.1.1). Catalysed by protoporphyrin/coproporphyrin ferrochelatase: hemH.

Reaction sequence 3 (genes listed for only part of it)
Step 1: L-Glutamyl-tRNA(Glu) => (S)-4-Amino-5-oxopentanoate. Reaction R04109 (hemA), as in step 1 of reaction sequence 1.
Step 2: (S)-4-Amino-5-oxopentanoate => 5-Aminolevulinate. Reaction R02272 (hemL1, hemL), as in step 2 of reaction sequence 1.
Step 3: 5-Aminolevulinate => Porphobilinogen. Reaction R00036 (hemB), as in step 3 of reaction sequence 1.
Step 4: Porphobilinogen => Hydroxymethylbilane. Reaction R00084 (hemC), as in step 4 of reaction sequence 1.
Step 5: Hydroxymethylbilane => Uroporphyrinogen III. Reaction R03165 (VT85_04485, nasF), as in step 5 of reaction sequence 1.
Step 6: Uroporphyrinogen III => Precorrin 2. 2 S-Adenosyl-L-methionine + Uroporphyrinogen III <=> 2 S-Adenosyl-L-homocysteine + Precorrin 2 (R03194, EC 2.1.1.107). Catalysed by uroporphyrinogen III methyltransferase / synthase: nasF.
Step 7: Precorrin 2 => Sirohydrochlorin. Reaction R03947. No gene is listed for this step.
Step 8: Sirohydrochlorin => Siroheme. Siroheme + 2 H+ <=> Fe2+ + Sirohydrochlorin (R02864, EC 4.99.1.4). Catalysed by sirohydrochlorin ferrochelatase: cbiX (VT85_14845).

Further reactions
* Cobyrinate => Cob(II)yrinate a,c diamide. Cobyrinate + 2 L-Glutamine + 2 ATP + 2 H2O <=> Cob(II)yrinate a,c diamide + 2 L-Glutamate + 2 ADP + 2 Orthophosphate (R05815, EC 6.3.5.11). Catalysed by cobyrinic acid a,c-diamide synthase: cobB_2 (VT85_24530).
* Hydrogenobyrinate => Hydrogenobyrinate a,c diamide. Hydrogenobyrinate + 2 L-Glutamine + 2 ATP + 2 H2O <=> Hydrogenobyrinate a,c diamide + 2 Orthophosphate + 2 L-Glutamate + 2 ADP (R05224, EC 6.3.5.9). Catalysed by cobyrinic acid a,c-diamide synthase: cobB_2.
* Cob(II)yrinate a,c diamide => Adenosyl cobyrinate a,c diamide. 2 ATP + 2 Cob(II)yrinate a,c diamide + [Reduced NADPH---hemoprotein reductase] <=> 2 Triphosphate + 2 Adenosyl cobyrinate a,c diamide + [Oxidized NADPH---hemoprotein reductase] (R12184, EC 2.5.1.17). Catalysed by cob(I)alamin adenosyltransferase: yvqK (VT85_14985).
* Fe-coproporphyrin III => Heme. Fe-coproporphyrin III + 2 S-Adenosyl-L-methionine <=> Heme + 2 CO2 + 2 5'-Deoxyadenosine + 2 L-Methionine (R12002, EC 1.3.98.6). Catalysed by AdoMet-dependent heme synthase: VT85_02285.
* Cob(I)yrinate a,c diamide => Adenosyl cobyrinate a,c diamide. Cob(I)yrinate a,c diamide + ATP <=> Adenosyl cobyrinate a,c diamide + Triphosphate (R05220, EC 2.5.1.17). Catalysed by cob(I)alamin adenosyltransferase: yvqK.
* Uroporphyrinogen I => Coproporphyrinogen I. Uroporphyrinogen I <=> Coproporphyrinogen I + 4 CO2 (R04972, EC 4.1.1.37). Catalysed by uroporphyrinogen decarboxylase: hemE.
* Protoporphyrin => Magnesium protoporphyrin. ATP + Protoporphyrin + Magnesium cation + H2O <=> ADP + Orthophosphate + Magnesium protoporphyrin + 2 H+ (R03877, EC 6.6.1.1). Catalysed by magnesium chelatase subunit I: VT85_21580.
* Fe2+ => Fe3+. Oxygen + 4 Fe2+ + 4 H+ <=> 4 Fe3+ + 2 H2O (R00078, EC 1.16.3.1). Catalysed by bacterioferritin B: bfrB (VT85_11230).
* Heme => Heme O. Heme + H2O + trans,trans-Farnesyl diphosphate <=> Heme O + Diphosphate (R07411, EC 2.5.1.141). Catalysed by heme o synthase: ctaB (VT85_04525).
* Heme O => Heme A. Heme O + H2O + 2 Acceptor <=> Heme A + 2 Reduced acceptor (R07412, EC 1.17.99.9). Catalysed by heme a synthase: ctaA (VT85_04530).
* Cob(I)alamin => Cobamide coenzyme. ATP + Cob(I)alamin <=> Triphosphate + Cobamide coenzyme (R01492, EC 2.5.1.17). Catalysed by cob(I)alamin adenosyltransferase: yvqK.
* Cobinamide => Adenosyl cobinamide. ATP + Cobinamide <=> Triphosphate + Adenosyl cobinamide (R07268, EC 2.5.1.17). Catalysed by cob(I)alamin adenosyltransferase: yvqK.

Name of this pathway: Porphyrin metabolism - Planctomyces sp. SH-PL62
KEGG pathway plh00860
Class: Metabolism > Metabolism of cofactors and vitamins

Modules complete in this genome
* Heme biosynthesis, bacteria, glutamyl-tRNA => coproporphyrin III => heme (M00926)
